A KEGG organism pathway
Organism: Pseudomonas citronellolis (Prokaryotes > Bacteria > other Gammaproteobacteria > Pseudomonas)
Projected from a reference pathway through KEGG orthologs, so not all of it need apply to this organism.

Reactions:
- alpha-Aminopropiononitrile => Alanine. alpha-Aminopropiononitrile + 2 H2O <=> Alanine + Ammonia (R03542, EC 3.5.5.1). Catalysed by nitrilase: PcP3B5_36740.
- gamma-Amino-gamma-cyanobutanoate => Glutamate. gamma-Amino-gamma-cyanobutanoate + 2 H2O <=> Glutamate + Ammonia (R01887, EC 3.5.5.1). Catalysed by nitrilase: PcP3B5_36740.
- L-Asparagine => L-Aspartate. L-Asparagine + H2O <=> L-Aspartate + Ammonia (R00485, EC 3.5.1.1). Catalysed by L-asparaginase: ansA (PcP3B5_29780).
- 3-Cyano-L-alanine => gamma-Glutamyl-beta-cyanoalanine. 3-Cyano-L-alanine + L-Glutamate <=> gamma-Glutamyl-beta-cyanoalanine + H2O (R03970, EC 2.3.2.2). Catalysed by gamma-glutamyltranspeptidase / glutathione hydrolase: ggt (PcP3B5_04990), ywrD_1 (PcP3B5_25380), ywrD_2 (PcP3B5_61650).
- 3-Aminopropiononitrile => gamma-Glutamyl-beta-aminopropiononitrile. 3-Aminopropiononitrile + L-Glutamate <=> gamma-Glutamyl-beta-aminopropiononitrile + H2O (R03971, EC 2.3.2.2). Catalysed by gamma-glutamyltranspeptidase / glutathione hydrolase: ggt, ywrD_1, ywrD_2.
- Dhurrin => (S)-4-Hydroxymandelonitrile. Dhurrin + H2O <=> (S)-4-Hydroxymandelonitrile + beta-D-Glucose (R10035, EC 3.2.1.21). Catalysed by beta-glucosidase: bglX (PcP3B5_16540).
- Glycine <=> L-Serine. 5,10-Methylenetetrahydrofolate + Glycine + H2O <=> Tetrahydrofolate + L-Serine (R00945, EC 2.1.2.1). Catalysed by glycine hydroxymethyltransferase: glyA2_1 (PcP3B5_01370), glyA2_2 (PcP3B5_10110).
- Prunasin => Mandelonitrile. Prunasin + H2O <=> Mandelonitrile + D-Glucose (R02558, EC 3.2.1.21). Catalysed by beta-glucosidase: bglX.
- Amygdalin => Prunasin. Prunasin + D-Glucose <=> Amygdalin + H2O (R02985, EC 3.2.1.21). Catalysed by beta-glucosidase: bglX.
- Lotaustralin => (2R)-2-Hydroxy-2-methylbutanenitrile. Lotaustralin + H2O <=> (2R)-2-Hydroxy-2-methylbutanenitrile + beta-D-Glucose (R10039, EC 3.2.1.21). Catalysed by beta-glucosidase: bglX.
- Linamarin => Acetone cyanohydrin. Linamarin + H2O <=> Acetone cyanohydrin + beta-D-Glucose (R10040, EC 3.2.1.21). Catalysed by beta-glucosidase: bglX.

Name of this pathway: Cyanoamino acid metabolism - Pseudomonas citronellolis
KEGG pathway pcq00460
Class: Metabolism > Metabolism of other amino acids
